Organism: Daphnia pulex. Proteins placed by automatic annotation (unreviewed entries).

Member: leukotriene-A4 hydrolase (EC 3.3.2.6). Genes: LTA4 (DAPPUDRAFT_313156, E9G305)
  leukotriene A4 + H2O = leukotriene B4 [RHEA:22324]

Pathway: leukotriene B4 biosynthesis (lipid metabolism) in Daphnia pulex.
